Organism: Cepphus grylle. Proteins placed by automatic annotation (unreviewed entries).

Sub-pathway: lanosterol from farnesyl diphosphate
Step 1 of 3: squalene synthase (EC 2.5.1.21). Genes: Fdft1 (CEPGRY_R02653, A0A7L3RZ62)
  2 (2E,6E)-farnesyl diphosphate + NADPH + H(+) = squalene + 2 diphosphate + NADP(+) [RHEA:32295]
  2 (2E,6E)-farnesyl diphosphate + NADH + H(+) = squalene + 2 diphosphate + NAD(+) [RHEA:32299]
  presqualene diphosphate + NADH + H(+) = squalene + diphosphate + NAD(+) [RHEA:22228]
  2 (2E,6E)-farnesyl diphosphate = presqualene diphosphate + diphosphate [RHEA:22672]
  presqualene diphosphate + NADPH + H(+) = squalene + diphosphate + NADP(+) [RHEA:22232]
Step 2 of 3: squalene monooxygenase (EC 1.14.14.17). Genes: Sqle (CEPGRY_R12463, A0A7L3R9E3)
  squalene + reduced [NADPH--hemoprotein reductase] + O2 = (S)-2,3-epoxysqualene + oxidized [NADPH--hemoprotein reductase] + H2O + H(+) [RHEA:25282]

Pathway: lanosterol biosynthesis (terpene metabolism) in Cepphus grylle.
